Tetrahydrofolate interconversion in Deinococcus irradiatisoli

Class: One-carbon metabolism. Proteins placed by automatic annotation (unreviewed entries).

Member: glycine hydroxymethyltransferase (EC 2.1.2.1). Genes: glyA (DKM44_09005, A0A2Z3JPB8)
  (6R)-5,10-methylene-5,6,7,8-tetrahydrofolate + glycine + H2O = (6S)-5,6,7,8-tetrahydrofolate + L-serine [RHEA:15481]
Member: methenyltetrahydrofolate cyclohydrolase (EC 3.5.4.9); methylenetetrahydrofolate dehydrogenase (NADP(+)) (EC 1.5.1.5). Genes: folD (DKM44_07665, A0A2Z3JD74), folD (DKM44_06420, A0A2Z3JMK0)
  (6R)-5,10-methenyltetrahydrofolate + H2O = (6R)-10-formyltetrahydrofolate + H(+) [RHEA:23700]
  (6R)-5,10-methylene-5,6,7,8-tetrahydrofolate + NADP(+) = (6R)-5,10-methenyltetrahydrofolate + NADPH [RHEA:22812]
Other members. Genes: DKM44_04505 (A0A2Z3JKP7)
